Organism: Oryza sativa Japonica Group
Source: MapMan bin assignment (MapMan store resource 541)

Genes assigned to this bin (2):
- LOC4342663 (squalene synthase 8)
- LOC4334492 (squalene synthase)

MapMan bin: Secondary metabolism > terpenoids > cycloartenol biosynthesis > squalene synthase
Identifier: 9.1.5.1
Parent bin: Secondary metabolism > terpenoids > cycloartenol biosynthesis
